Dimethylallyl diphosphate biosynthesis in Trichinella zimbabwensis

Class: Isoprenoid biosynthesis. Proteins placed by automatic annotation (unreviewed entries).

Sub-pathway: dimethylallyl diphosphate from isopentenyl diphosphate
Step 1 of 1: isopentenyl-diphosphate Delta-isomerase (EC 5.3.3.2). Genes: IPI2 (T11_1372, A0A0V1I2W8)
  isopentenyl diphosphate = dimethylallyl diphosphate [RHEA:23284]
